DNA damage response > DNA repair polymerase activities > DNA polymerase zeta heterodimer > catalytic subunit REV3
Allium sativum, MapMan bin assignment (PLAZA 5.0)

Identifier: 14.2.6.1
Parent bin: DNA damage response > DNA repair polymerase activities > DNA polymerase zeta heterodimer

Genes assigned to this bin (1):
- Asa4G04205
